Pathway: DNA replication - Acinetobacter lwoffii
KEGG pathway alw03030
Organism: Acinetobacter lwoffii (Prokaryotes > Bacteria > other Gammaproteobacteria > Acinetobacter)
Derived from the reference map by orthology, which does not show that the pathway is active here.
Class: Genetic Information Processing > Replication and repair

A complex network of interacting proteins and enzymes is required for DNA replication. Generally, DNA replication follows a multistep enzymatic pathway. At the DNA replication fork, a DNA helicase (DnaB or MCM complex) precedes the DNA synthetic machinery and unwinds the duplex parental DNA in cooperation with the SSB or RPA. On the leading strand, replication occurs continuously in a 5 to 3 direction, whereas on the lagging strand, DNA replication occurs discontinuously by synthesis and joining of short Okazaki fragments. In prokaryotes, the leading strand replication apparatus consists of a DNA polymerase (pol III core), a sliding clamp (beta), and a clamp loader (gamma delta complex). The DNA primase (DnaG) is needed to form RNA primers. Normally, during replication of the lagging-strand DNA template, an RNA primer is removed either by an RNase H or by the 5 to 3 exonuclease activity of DNA pol I, and the DNA ligase joins the Okazaki fragments. In eukaryotes, three DNA polymerases (alpha, delta, and epsilon) have been identified. DNA primase forms a permanent complex with DNA polymerase alpha. PCNA and RFC function as a clamp and a clamp loader. FEN 1 and RNase H1 remove the RNA from the Okazaki fragments and DNA ligase I joins the DNA.

Genes:
FOB21_02580: 3'-5' exonuclease [K02342; EC 2.7.7.7]
dnaQ (FOB21_14820): DNA polymerase III subunit epsilon [K14159; EC 3.1.26.4, 2.7.7.7]
dnaE (FOB21_16435): DNA polymerase III subunit alpha [K02337; EC 2.7.7.7]
FOB21_02900: DNA polymerase III subunit gamma/tau [K02343; EC 2.7.7.7]
FOB21_03140: DNA polymerase III subunit delta' [K02341; EC 2.7.7.7]
holA (FOB21_12315): DNA polymerase III subunit delta [K02340; EC 2.7.7.7]
FOB21_08490: DNA polymerase III subunit chi [K02339; EC 2.7.7.7]
FOB21_09970: DNA polymerase III subunit beta [K02338; EC 2.7.7.7]
dnaB (FOB21_02825): replicative DNA helicase [K02314; EC 5.6.2.3]
FOB21_10945: replicative DNA helicase [K02314; EC 5.6.2.3]
FOB21_05565: toprim domain-containing protein [K02316; EC 2.7.7.101]
ssb (FOB21_13535): single-stranded DNA-binding protein [K03111]
ssb (FOB21_10840): single-stranded DNA-binding protein [K03111]
rnhB (FOB21_04005): ribonuclease HII [K03470; EC 3.1.26.4]
polA (FOB21_12780): DNA polymerase I [K02335; EC 2.7.7.7]
ligA (FOB21_13140): NAD-dependent DNA ligase LigA [K01972; EC 6.5.1.2]
